# DNA damage response > homologous recombination repair (HR) > BRCC regulatory holo-complex > component *(RAD51)

Organism: Solanum tuberosum
Source: MapMan bin assignment (Mercator4 v7, UniTato)

Genes assigned to this bin (1):
- Soltu.DM.07G006410

Identifier: 13.4.2.5
Parent bin: DNA damage response > homologous recombination repair (HR) > BRCC regulatory holo-complex
